# Phagosome - Neurospora tetrasperma
KEGG pathway nte04145
Organism: Neurospora tetrasperma (Eukaryotes > Fungi > Ascomycetes > Sordariomycetes)
Genes are placed on KEGG's reference pathway by orthology. The organism may not use every step.
Class: Cellular Processes > Transport and catabolism

Phagocytosis is the process of taking in relatively large particles by a cell, and is a central mechanism in the tissue remodeling, inflammation, and defense against infectious agents. A phagosome is formed when the specific receptors on the phagocyte surface recognize ligands on the particle surface. After formation, nascent phagosomes progressively acquire digestive characteristics. This maturation of phagosomes involves regulated interaction with the other membrane organelles, including recycling endosomes, late endosomes and lysosomes. The fusion of phagosomes and lysosomes releases toxic products that kill most bacteria and degrade them into fragments. However, some bacteria have strategies to escape the bactericidal mechanisms associated with phagocytosis and survive within host phagocytes.

Genes
* NEUTE1DRAFT_121413 (NEUTE1DRAFT121413): hypothetical protein [K20131]
* NEUTE1DRAFT_133965 (NEUTE1DRAFT133965): hypothetical protein [K00914; EC 2.7.1.137]
* NEUTE1DRAFT_148795 (NEUTE1DRAFT148795): hypothetical protein [K12182]
* NEUTE1DRAFT_115912 (NEUTE1DRAFT115912): H+-transporting ATPase, vacuolar, 67K chain [K02145; EC 7.1.2.2]
* NEUTE1DRAFT_117258 (NEUTE1DRAFT117258): H+-exporting ATPase 57K chain, vacuolar [K02147]
* NEUTE1DRAFT_54812 (NEUTE1DRAFT54812): hypothetical protein [K02148]
* NEUTE1DRAFT_145529 (NEUTE1DRAFT145529): vacuolar ATP synthase subunit [K02149]
* NEUTE1DRAFT_149253 (NEUTE1DRAFT149253): vacuolar ATP synthase subunit E [K02150]
* NEUTE1DRAFT_118325 (NEUTE1DRAFT118325): vacuolar ATP synthase subunit G [K02152]
* NEUTE1DRAFT_65999 (NEUTE1DRAFT65999): vacuolar ATP synthase subunit [K02154]
* NEUTE1DRAFT_117541 (NEUTE1DRAFT117541): vacuolar ATP synthase subunit [K02146]
* NEUTE1DRAFT_91704 (NEUTE1DRAFT91704): hypothetical protein [K02144]
* NEUTE1DRAFT_115855 (NEUTE1DRAFT115855): H+-transporting ATPase lipid-binding protein [K02155]
* NEUTE1DRAFT_93137 (NEUTE1DRAFT93137): vacuolar ATPase proteolipid subunit [K02155]
